L-lysine biosynthesis via DAP pathway in Pseudarthrobacter chlorophenolicus A6

Class: Amino-acid biosynthesis. Proteins placed by automatic annotation (unreviewed entries).

Sub-pathway: (S)-tetrahydrodipicolinate from L-aspartate
Step 1 of 4: aspartate kinase (EC 2.7.2.4). Genes: Achl_0689 (B8HBX6)
  L-aspartate + ATP = 4-phospho-L-aspartate + ADP [RHEA:23776]
Step 2 of 4: aspartate-semialdehyde dehydrogenase (EC 1.2.1.11). Genes: Achl_2733 (B8HD52)
  L-aspartate 4-semialdehyde + phosphate + NADP(+) = 4-phospho-L-aspartate + NADPH + H(+) [RHEA:24284]
Step 3 of 4: 4-hydroxy-tetrahydrodipicolinate synthase (EC 4.3.3.7). Genes: dapA (Achl_3586, B8H6L6), dapA (Achl_1454, B8HG81)
  L-aspartate 4-semialdehyde + pyruvate = (2S,4S)-4-hydroxy-2,3,4,5-tetrahydrodipicolinate + H2O + H(+) [RHEA:34171]
Step 4 of 4: 4-hydroxy-tetrahydrodipicolinate reductase (EC 1.17.1.8). Genes: dapB (Achl_1450, B8HG77)
  (S)-2,3,4,5-tetrahydrodipicolinate + NADP(+) + H2O = (2S,4S)-4-hydroxy-2,3,4,5-tetrahydrodipicolinate + NADPH + H(+) [RHEA:35331]
  (S)-2,3,4,5-tetrahydrodipicolinate + NAD(+) + H2O = (2S,4S)-4-hydroxy-2,3,4,5-tetrahydrodipicolinate + NADH + H(+) [RHEA:35323]

Sub-pathway: LL-2,6-diaminopimelate from (S)-tetrahydrodipicolinate (succinylase route)
Step 1 of 3: 2,3,4,5-tetrahydropyridine-2,6-dicarboxylate N-succinyltransferase (EC 2.3.1.117). Genes: dapD (Achl_2526, B8HC75)
  (S)-2,3,4,5-tetrahydrodipicolinate + succinyl-CoA + H2O = (S)-2-succinylamino-6-oxoheptanedioate + CoA [RHEA:17325]

Sub-pathway: DL-2,6-diaminopimelate from LL-2,6-diaminopimelate
Step 1 of 1: diaminopimelate epimerase (EC 5.1.1.7). Genes: dapF (Achl_1466, B8HG93)
  (2S,6S)-2,6-diaminopimelate = meso-2,6-diaminopimelate [RHEA:15393]

Sub-pathway: L-lysine from DL-2,6-diaminopimelate
Step 1 of 1: diaminopimelate decarboxylase (EC 4.1.1.20). Genes: lysA (Achl_2357, B8HB08)
  meso-2,6-diaminopimelate + H(+) = L-lysine + CO2 [RHEA:15101]
